AGORA2 Actinomyces europaeus UMB0652 ERR1203664 17957 1 76 1: Pyrimidine catabolism
Organism: Actinomyces europaeus UMB0652 ERR1203664 17957 1 76 1
8 reactions and 4 genes.

1. 5-Nucleotidase (dUMP) (NTD1), EC 3.1.3.5, 3.1.3.89
   dUMP + Water => Deoxyuridine + hydrogenphosphate  (cytosol)
   Genes: CJ185_RS05355 or CJ185_RS03725

2. 5-Nucleotidase (UMP) (NTD2), EC 3.1.3.5
   Water + UMP => hydrogenphosphate + Uridine  (cytosol)
   Genes: CJ185_RS03725 or CJ185_RS05355

3. 5-Nucleotidase (dCMP) (NTD3), EC 3.1.3.5, 3.1.3.89
   dCMP + Water => Deoxycytidine + hydrogenphosphate  (cytosol)
   Genes: CJ185_RS05355 or CJ185_RS03725

4. Deoxycytidine Deaminase (DCYTD), EC 3.5.4.5
   Deoxycytidine + Water + proton => Deoxyuridine + Ammonium  (cytosol)
   Genes: CJ185_RS02660

5. 5-Nucleotidase (CMP) (NTD4), EC 3.1.3.5, 3.1.3.91
   CMP + Water => Cytidine + hydrogenphosphate  (cytosol)
   Genes: CJ185_RS03725 or CJ185_RS05355

6. Cytidine Deaminase (CYTD), EC 3.5.4.5
   Cytidine + Water + proton => Ammonium + Uridine  (cytosol)
   Genes: CJ185_RS02660

7. 5-Nucleotidase (dTMP) (NTD5), EC 3.1.3.35, 3.1.3.5, 3.1.3.89
   dTMP + Water => hydrogenphosphate + Thymidine  (cytosol)
   Genes: CJ185_RS03725 or CJ185_RS05355

8. Thymidine Phosphorylase (TMDPP), EC 2.4.2.2, 2.4.2.4
   hydrogenphosphate + Thymidine <=> 2-Deoxy-D-ribose 1-phosphate + Thymine  (cytosol)
   Genes: CJ185_RS02665